A KEGG organism pathway
Organism: Anopheles coustani (Eukaryotes > Animals > Insects > Diptera)
Derived from the reference map by orthology, which does not show that the pathway is active here.
Only part of this genome's gene assignments is listed here.

Reactions:
  L-Asparaginyl-tRNA(Asn) => L-Aspartyl-tRNA(Asn). L-Asparaginyl-tRNA(Asn) + L-Glutamate + Orthophosphate + ADP <=> L-Aspartyl-tRNA(Asn) + L-Glutamine + ATP + H2O (R04212, EC 6.3.5.6). Catalysed by aspartyl-tRNA(Asn)/glutamyl-tRNA(Gln) amidotransferase subunit A: GatA (131272113); aspartyl-tRNA(Asn)/glutamyl-tRNA(Gln) amidotransferase subunit B: GatB (131272001); aspartyl-tRNA(Asn)/glutamyl-tRNA(Gln) amidotransferase subunit C: GatC (131265389).
  L-Glutamine => Glutaminyl-tRNA. ATP + L-Glutamine + tRNA(Gln) <=> AMP + Diphosphate + Glutaminyl-tRNA (R03652, EC 6.1.1.18). Catalysed by glutaminyl-tRNA synthetase: GlnRS (131266914).
  Glutaminyl-tRNA => L-Glutamyl-tRNA(Gln). Glutaminyl-tRNA + L-Glutamate + Orthophosphate + ADP <=> L-Glutamyl-tRNA(Gln) + L-Glutamine + ATP + H2O (R03905, EC 6.3.5.7). Catalysed by aspartyl-tRNA(Asn)/glutamyl-tRNA(Gln) amidotransferase subunit A: GatA; aspartyl-tRNA(Asn)/glutamyl-tRNA(Gln) amidotransferase subunit B: GatB; aspartyl-tRNA(Asn)/glutamyl-tRNA(Gln) amidotransferase subunit C: GatC.
  Glycine => Glycyl-tRNA(Gly). ATP + Glycine + tRNA(Gly) <=> AMP + Diphosphate + Glycyl-tRNA(Gly) (R03654, EC 6.1.1.14). Catalysed by glycyl-tRNA synthetase: GlyRS (131267769).
  L-Isoleucine => L-Isoleucyl-tRNA(Ile). ATP + L-Isoleucine + tRNA(Ile) <=> AMP + Diphosphate + L-Isoleucyl-tRNA(Ile) (R03656, EC 6.1.1.5). Catalysed by isoleucyl-tRNA synthetase: IleRS-m (131260459).
  L-Lysine => L-Lysyl-tRNA. ATP + L-Lysine + tRNA(Lys) <=> AMP + Diphosphate + L-Lysyl-tRNA (R03658, EC 6.1.1.6). Catalysed by lysyl-tRNA synthetase, class II: 131262825.
  L-Methionyl-tRNA + 10-Formyltetrahydrofolate <=> Tetrahydrofolate + N-Formylmethionyl-tRNA (R03940, EC 2.1.2.9). Catalysed by methionyl-tRNA formyltransferase: 131269166.
  L-Phenylalanine => L-Phenylalanyl-tRNA(Phe). ATP + L-Phenylalanine + tRNA(Phe) <=> AMP + Diphosphate + L-Phenylalanyl-tRNA(Phe) (R03660, EC 6.1.1.20). Catalysed by phenylalanyl-tRNA synthetase beta chain: beta-PheRS (131271727).
  L-Proline => L-Prolyl-tRNA(Pro). ATP + L-Proline + tRNA(Pro) <=> AMP + Diphosphate + L-Prolyl-tRNA(Pro) (R03661, EC 6.1.1.15). Catalysed by prolyl-tRNA synthetase: ProRS-m (131271877); bifunctional glutamyl/prolyl-tRNA synthetase: 131258986.
  L-Threonine => L-Threonyl-tRNA(Thr). ATP + L-Threonine + tRNA(Thr) <=> AMP + Diphosphate + L-Threonyl-tRNA(Thr) (R03663, EC 6.1.1.3). Catalysed by threonyl-tRNA synthetase: ThrRS (131265679).
  L-Tryptophan => L-Tryptophanyl-tRNA(Trp). ATP + L-Tryptophan + tRNA(Trp) <=> AMP + Diphosphate + L-Tryptophanyl-tRNA(Trp) (R03664, EC 6.1.1.2). Catalysed by tryptophanyl-tRNA synthetase: TrpRS-m (131258432).
  L-Aspartate => L-Aspartyl-tRNA(Asp). tRNA(Asp) + L-Aspartate + ATP <=> L-Aspartyl-tRNA(Asp) + Diphosphate + AMP (R05577, EC 6.1.1.12). Catalysed by aspartyl-tRNA synthetase: AspRS-m (131266867); aspartyl-tRNA synthetase: AspRS (131263975).
  L-Glutamate => L-Glutamyl-tRNA(Glu). tRNA(Glu) + L-Glutamate + ATP <=> L-Glutamyl-tRNA(Glu) + Diphosphate + AMP (R05578, EC 6.1.1.17). Catalysed by glutamyl-tRNA synthetase: GluRS-m (131258874); bifunctional glutamyl/prolyl-tRNA synthetase: 131258986.
  L-Seryl-tRNA(Sec) => O-Phosphoseryl-tRNA(Sec). L-Seryl-tRNA(Sec) + ATP <=> O-Phosphoseryl-tRNA(Sec) + ADP (R08223, EC 2.7.1.164). Catalysed by O-phosphoseryl-tRNA(Sec) kinase: Pstk (131262757).
  O-Phosphoseryl-tRNA(Sec) => L-Selenocysteinyl-tRNA(Sec). O-Phosphoseryl-tRNA(Sec) + Selenophosphoric acid + H2O <=> L-Selenocysteinyl-tRNA(Sec) + 2 Orthophosphate (R08224, EC 2.9.1.2). Catalysed by O-phospho-L-seryl-tRNASec:L-selenocysteinyl-tRNA synthase: 131260317.

This pathway is Aminoacyl-tRNA biosynthesis - Anopheles coustani.
KEGG pathway acos00970
Class: Genetic Information Processing > Translation
